A KEGG organism pathway
Organism: Mycobacterium marinum M (Prokaryotes > Bacteria > Actinomycetota > Mycobacterium)
Derived from the reference map by orthology, which does not show that the pathway is active here.

[Reactions]
* 1-Hydroxymethylnaphthalene => 1-Naphthaldehyde. 1-Hydroxymethylnaphthalene + NAD+ <=> 1-Naphthaldehyde + NADH + H+ (R06917, EC 1.1.1.1). Catalysed by S-(hydroxymethyl)glutathione dehydrogenase / alcohol dehydrogenase: adhB (MMAR_4935); acetaldehyde dehydrogenase / alcohol dehydrogenase: MMAR_4110; alcohol dehydrogenase, propanol-preferring: adhA (MMAR_2739), adhX (MMAR_4911).
* (2-Naphthyl)methanol => 2-Naphthaldehyde. (2-Naphthyl)methanol + NAD+ <=> 2-Naphthaldehyde + NADH + H+ (R06927, EC 1.1.1.1). Catalysed by S-(hydroxymethyl)glutathione dehydrogenase / alcohol dehydrogenase: adhB; acetaldehyde dehydrogenase / alcohol dehydrogenase: MMAR_4110; alcohol dehydrogenase, propanol-preferring: adhA, adhX.

This pathway is Naphthalene degradation - Mycobacterium marinum M.
KEGG pathway mmi00626
Class: Metabolism > Xenobiotics biodegradation and metabolism
